A KEGG organism pathway
Organism: Lonsdalea britannica (Prokaryotes > Bacteria > Enterobacteria > Lonsdalea)
Projected from a reference pathway through KEGG orthologs, so not all of it need apply to this organism.

Reactions:
- alpha-Aminopropiononitrile => Alanine. alpha-Aminopropiononitrile + 2 H2O <=> Alanine + Ammonia (R03542, EC 3.5.5.1). Catalysed by nitrilase: CKQ53_15000, CKQ53_16400.
- gamma-Amino-gamma-cyanobutanoate => Glutamate. gamma-Amino-gamma-cyanobutanoate + 2 H2O <=> Glutamate + Ammonia (R01887, EC 3.5.5.1). Catalysed by nitrilase: CKQ53_15000, CKQ53_16400.
- L-Asparagine => L-Aspartate. L-Asparagine + H2O <=> L-Aspartate + Ammonia (R00485, EC 3.5.1.1). Catalysed by L-asparaginase: CKQ53_14295; L-asparaginase / beta-aspartyl-peptidase: CKQ53_05750.
- 3-Cyano-L-alanine => gamma-Glutamyl-beta-cyanoalanine. 3-Cyano-L-alanine + L-Glutamate <=> gamma-Glutamyl-beta-cyanoalanine + H2O (R03970, EC 2.3.2.2). Catalysed by gamma-glutamyltranspeptidase / glutathione hydrolase: CKQ53_16090, ggt (CKQ53_16665).
- 3-Aminopropiononitrile => gamma-Glutamyl-beta-aminopropiononitrile. 3-Aminopropiononitrile + L-Glutamate <=> gamma-Glutamyl-beta-aminopropiononitrile + H2O (R03971, EC 2.3.2.2). Catalysed by gamma-glutamyltranspeptidase / glutathione hydrolase: CKQ53_16090, ggt.
- Dhurrin => (S)-4-Hydroxymandelonitrile. Dhurrin + H2O <=> (S)-4-Hydroxymandelonitrile + beta-D-Glucose (R10035, EC 3.2.1.21). Catalysed by beta-glucosidase: CKQ53_15810.
- Glycine <=> L-Serine. 5,10-Methylenetetrahydrofolate + Glycine + H2O <=> Tetrahydrofolate + L-Serine (R00945, EC 2.1.2.1). Catalysed by glycine hydroxymethyltransferase: CKQ53_17810.
- Prunasin => Mandelonitrile. Prunasin + H2O <=> Mandelonitrile + D-Glucose (R02558, EC 3.2.1.21). Catalysed by beta-glucosidase: CKQ53_15810.
- Amygdalin => Prunasin. Prunasin + D-Glucose <=> Amygdalin + H2O (R02985, EC 3.2.1.21). Catalysed by beta-glucosidase: CKQ53_15810.
- Lotaustralin => (2R)-2-Hydroxy-2-methylbutanenitrile. Lotaustralin + H2O <=> (2R)-2-Hydroxy-2-methylbutanenitrile + beta-D-Glucose (R10039, EC 3.2.1.21). Catalysed by beta-glucosidase: CKQ53_15810.
- Linamarin => Acetone cyanohydrin. Linamarin + H2O <=> Acetone cyanohydrin + beta-D-Glucose (R10040, EC 3.2.1.21). Catalysed by beta-glucosidase: CKQ53_15810.

Name of this pathway: Cyanoamino acid metabolism - Lonsdalea britannica
KEGG pathway lbq00460
Class: Metabolism > Metabolism of other amino acids
